One subsystem of EMBL GEMs Pseudovibrio stylochi UST20140214 052, a genome-scale metabolic model of Pseudovibrio stylochi UST20140214 052: 11 reactions and 10 genes.
The model file names no subsystems; reactions are grouped by the subsystem or pathway that their identifiers have in BiGG, VMH, KEGG or MetaCyc, so a group may be only a fragment of its pathway.

1. 3-deoxy -D-manno-octulosonic -acid 8-phosphate synthase, EC 2.5.1.55
   D-Arabinose 5-phosphate + H2O + Phosphoenolpyruvate => 3-Deoxy-D-manno-octulosonate 8-phosphate + Phosphate  (cytosol)
   Genes: WP_068081688.1

2. 3-deoxy-manno-octulosonate-8-phosphatase, EC 3.1.3.45
   H2O + 3-Deoxy-D-manno-octulosonate 8-phosphate => 3-Deoxy-D-manno-2-octulosonate + Phosphate  (cytosol)

3. 3-deoxy-manno-octulosonate cytidylyltransferase, EC 2.7.7.38
   CTP + 3-Deoxy-D-manno-2-octulosonate => CMP-3-deoxy-D-manno-octulosonate + Diphosphate  (cytosol)
   Genes: WP_068085892.1

4. 3-deoxy-D-manno-octulosonic acid transferase, EC 2.4.99.12
   CMP-3-deoxy-D-manno-octulosonate + 2,3,2'3'-Tetrakis(beta-hydroxymyristoyl)-D-glucosaminyl-1,6-beta-D-glucosamine 1,4'-bisphosphate => CMP + H+ + KDO-lipid IV(A)  (cytosol)
   Genes: WP_068080953.1

5. 3-deoxy-D-manno-octulosonic acid transferase, EC 2.4.99.13
   CMP-3-deoxy-D-manno-octulosonate + KDO-lipid IV(A) => CMP + H+ + KDO(2)-lipid IV(A)  (cytosol)
   Genes: WP_068080953.1

6. UDP-N-acetylglucosamine acyltransferase, EC 2.3.1.129
   (R)-3-Hydroxytetradecanoyl-[acyl-carrier protein] + UDP-N-acetyl-D-glucosamine <=> Acyl carrier protein + UDP-3-O-(3-hydroxytetradecanoyl)-N-acetylglucosamine  (cytosol)
   Genes: WP_068082864.1 or (WP_068082864.1 and WP_068089402.1)

7. UDP-3-O-acetylglucosamine deacetylase, EC 3.5.1.108
   H2O + UDP-3-O-(3-hydroxytetradecanoyl)-N-acetylglucosamine => Acetate + UDP-3-O-(3-hydroxytetradecanoyl)-D-glucosamine  (cytosol)
   Genes: WP_082735749.1

8. UDP-3-O-(3-hydroxymyristoyl)glucosamine acyltransferase, EC 2.3.1.191
   (R)-3-Hydroxytetradecanoyl-[acyl-carrier protein] + UDP-3-O-(3-hydroxytetradecanoyl)-D-glucosamine => Acyl carrier protein + H+ + UDP-2,3-bis(3-hydroxytetradecanoyl)glucosamine  (cytosol)
   Genes: WP_068082858.1

9. Lipid A disaccaride synthase, EC 2.4.1.182
   2,3-Bis(3-hydroxytetradecanoyl)-beta-D-glucosaminyl 1-phosphate + UDP-2,3-bis(3-hydroxytetradecanoyl)glucosamine => H+ + Lipid A Disaccharide + UDP  (cytosol)
   Genes: WP_068082871.1

10. Tetraacyldisaccharide 4'kinase, EC 2.7.1.130
   ATP + Lipid A Disaccharide => ADP + H+ + 2,3,2'3'-Tetrakis(beta-hydroxymyristoyl)-D-glucosaminyl-1,6-beta-D-glucosamine 1,4'-bisphosphate  (cytosol)
   Genes: WP_068080951.1

11. UDP-sugar hydrolase, EC 3.6.1.54
   H2O + UDP-2,3-bis(3-hydroxytetradecanoyl)glucosamine => 2 H+ + 2,3-Bis(3-hydroxytetradecanoyl)-beta-D-glucosaminyl 1-phosphate + UMP  (cytosol)
   Genes: WP_068083566.1

Genes: WP_068085892.1, WP_068081688.1, WP_068082871.1, WP_068080953.1, WP_068080951.1, WP_068082858.1, WP_068082864.1, WP_068089402.1, WP_082735749.1, WP_068083566.1

Subsystem: Lipopolysaccharide Biosynthesis / Recycling